One subsystem of EMBL GEMs Anaerovibrio lipolyticus DSM 3074, a genome-scale metabolic model of Anaerovibrio lipolyticus DSM 3074: 4 reactions and 2 genes.
The model file names no subsystems; reactions are grouped by the subsystem or pathway that their identifiers have in BiGG, VMH, KEGG or MetaCyc, so a group may be only a fragment of its pathway.

reaction | equation | compartment | EC | gene rule | PMID
3  nucleotidase  3  AMP | H2O + 3'-AMP → Adenosine + Phosphate | cytosol | 3.1.3.6 | WP_080325720.1 | -
3  nucleotidase  3  cMP | H2O + 3'-cmp → Cytidine + Phosphate | cytosol | 3.1.3.6 | WP_080325720.1 | -
3  nucleotidase  guanosine 3  phosphate | H2O + 3'-GMP → Guanosine + Phosphate | cytosol | 3.1.3.6 | WP_080325720.1 | -
Phosphoribosylaminoimidazole synthetase | ATP + 2-(Formamido)-N1-(5-phospho-D-ribosyl)acetamidine → ADP + 5-amino-1-(5-phospho-D-ribosyl)imidazole + H+ + Phosphate | cytosol | 6.3.3.1 | WP_080325323.1 | -

Subsystem: Nucleotides and nucleic acids